A KEGG organism pathway
Organism: Caenorhabditis briggsae (nematode) (Eukaryotes > Animals > other Ecdysozoa > Nematodes)
The steps and any description are KEGG's general ones. This genome's genes are matched to them by orthology.

[Interactions and regulation (reference wiring, genes placed by orthology)]
Cbr-mom-1 activates Cbr-cwn-1/Cbr-mom-2/Cbr-egl-20.
Cbr-cwn-1/Cbr-mom-2/Cbr-egl-20 activates Cbr-mig-1 group (Cbr-mig-1, Cbr-cfz-2, Cbr-mom-5, Cbr-lin-17).
Cbr-mig-1 group acts indirectly on Cbr-dsh-2/Cbr-dsh-1.
Cbr-dsh-2/Cbr-dsh-1 inhibits CBG_07560 [GSK3B]/Cbr-gsk-3/CBG_20633 [GSK3B].
Cbr-dsh-2/Cbr-dsh-1 binds Cbr-kin-3/Cbr-kin-10.
CBG_07560 [GSK3B]/Cbr-gsk-3/CBG_20633 [GSK3B] inhibits Cbr-wrm-1/Cbr-bar-1/Cbr-hmp-2 by phosphorylation.
Cbr-wrm-1/Cbr-bar-1/Cbr-hmp-2 activates Cbr-pop-1 group (Cbr-pop-1, CBG_10973 [TCF7L2], CBG_10974 [TCF7L2], CBG_16744 [TCF7L2]).
Cbr-pop-1 group induces expression of Cbr-cyd-1.
Cbr-sfrp-1 inhibits Cbr-cwn-1/Cbr-mom-2/Cbr-egl-20 and Cbr-mig-1 group.
Cbr-kin-1 binds Cbr-sel-12 group (Cbr-sel-12, Cbr-spe-4, CBG_11946 [PSEN1], Cbr-hop-1).
Cbr-kin-1 inhibits CBG_07560 [GSK3B]/Cbr-gsk-3/CBG_20633 [GSK3B].
Cbr-kin-1 phosphorylates Cbr-wrm-1/Cbr-bar-1/Cbr-hmp-2.
Cbr-sel-12 group activates Cbr-wrm-1/Cbr-bar-1/Cbr-hmp-2.
Cbr-kin-19 binds Cbr-pry-1 and Cbr-wrm-1/Cbr-bar-1/Cbr-hmp-2.
Cbr-pry-1 binds CBG_07267 [CSNK1E], Cbr-dsh-2/Cbr-dsh-1, CBG_07560 [GSK3B]/Cbr-gsk-3/CBG_20633 [GSK3B] and Cbr-wrm-1/Cbr-bar-1/Cbr-hmp-2.
CBG_15976 [LZTS2] inhibits Cbr-wrm-1/Cbr-bar-1/Cbr-hmp-2.
Cbr-mom-4 phosphorylates Cbr-lit-1.
Cbr-lit-1 inhibits Cbr-pop-1 group by phosphorylation.
Cbr-sir-2.1 inhibits Cbr-wrm-1/Cbr-bar-1/Cbr-hmp-2.
Cbr-ruvb-1 binds Cbr-pop-1 group and Cbr-wrm-1/Cbr-bar-1/Cbr-hmp-2.
Cbr-daf-3/Cbr-sma-4 activates Cbr-pop-1 group.
Cbr-cbp-1/CBG_20008 [EP300] binds Cbr-pop-1 group.
CBG_27616 [SENP2] inhibits Cbr-dsh-2/Cbr-dsh-1.
Cbr-siah-1 binds Cbr-wrm-1/Cbr-bar-1/Cbr-hmp-2.
Cbr-lin-23 ubiquitinates Cbr-wrm-1/Cbr-bar-1/Cbr-hmp-2.
Cbr-lin-23 binds CBG_00481 [SKP1] group (CBG_00481 [SKP1], Cbr-skr-10, CBG_00496 [SKP1], CBG_02202 [SKP1], CBG_02414 [SKP1], Cbr-skr-1, Cbr-skr-20, Cbr-skr-19, Cbr-skr-21, Cbr-skr-16, CBG_08898 [SKP1], CBG_09040 [SKP1], CBG_09125 [SKP1], CBG_09126 [SKP1], CBG_10989 [SKP1], Cbr-skr-17, CBG_12958 [SKP1], CBG_14875 [SKP1], CBG_14876 [SKP1], CBG_15626 [SKP1], CBG_25600 [SKP1]).
CBG_00481 [SKP1] group binds CBG_17038 [CUL1]/CBG_17039 [CUL1]/Cbr-cul-1.
CBG_17038 [CUL1]/CBG_17039 [CUL1]/Cbr-cul-1 binds Cbr-rbx-1.
Cbr-ctbp-1 inhibits Cbr-pop-1 group.
Cbr-unc-37 inhibits Cbr-pop-1 group.
Cbr-jac-1 inhibits Cbr-pop-1 group.
Cbr-rho-1 acts indirectly on Cbr-jnk-1/Cbr-kgb-1.
Cbr-rho-1 dissociates from Cbr-daam-1.
Cbr-daam-1 binds Cbr-dsh-2/Cbr-dsh-1.
Cbr-dsh-2/Cbr-dsh-1 acts indirectly on CBG_15031 [RAC1]/Cbr-mig-2.
Cbr-dsh-2/Cbr-dsh-1 binds Cbr-vang-1 and Cbr-prkl-1.
Cbr-prkl-1 binds Cbr-vang-1.
CBG_15031 [RAC1]/Cbr-mig-2 activates Cbr-jnk-1/Cbr-kgb-1.
Cbr-mig-1 group binds Cbr-cam-1 and Cbr-lin-18.
Cbr-mig-1 group acts indirectly on Cbr-egl-8.
Cbr-egl-8 is linked to Cbr-unc-43, Cbr-tax-6/Cbr-cnb-1 and Cbr-pkc-2/CBG_21090 [PRKCB]/CBG_21094 [PRKCB] via Calcium cation.

[Genes]
Cbr-mom-1 (CBG_05032): Protein CBR-MOM-1 [K00181; EC 2.3.1.250]
Cbr-cwn-1 (CBG_06978): Protein CBR-CWN-1 [K00408]
Cbr-mom-2 (CBG_11282): Protein CBR-MOM-2 [K00408]
Cbr-egl-20 (CBG_03476): Protein CBR-EGL-20 [K01558]
Cbr-sfrp-1 (CBG_05456): Protein CBR-SFRP-1 [K02222]
Cbr-mom-5 (CBG_03824): Protein CBR-MOM-5 [K02432]
Cbr-mig-1 (CBG_05130): Protein CBR-MIG-1 [K02354]
Cbr-cfz-2 (CBG_22418): Protein CBR-CFZ-2 [K02375]
Cbr-lin-17 (CBG_04112): Protein CBR-LIN-17 [K02842]
CBG_07267: Protein CBG07267 [K08960; EC 2.7.11.1]
Cbr-dsh-2 (CBG_02318): Protein CBR-DSH-2 [K02353]
Cbr-dsh-1 (CBG_02352): Protein CBR-DSH-1 [K02353]
Cbr-kin-3 (CBG_12820): Protein CBR-KIN-3 [K03097; EC 2.7.11.1]
Cbr-kin-10 (CBG_04088): Protein CBR-KIN-10 [K03115]
CBG_27616: Protein CBG27616 [K03345; EC 3.4.22.68]
CBG_07560: Protein CBG07560 [K03083; EC 2.7.11.26]
Cbr-gsk-3 (CBG_07972): Protein CBR-GSK-3 [K03083; EC 2.7.11.26]
CBG_20633: Protein CBG20633 [K03083; EC 2.7.11.26]
Cbr-wrm-1 (CBG_09006): Protein CBR-WRM-1 [K02105]
Cbr-bar-1 (CBG_10985): Protein CBR-BAR-1 [K02105]
Cbr-hmp-2 (CBG_19745): Protein CBR-HMP-2 [K02105]
Cbr-pry-1 (CBG_18802): Protein CBR-PRY-1 [K02157]
Cbr-kin-19 (CBG_20206): Protein CBR-KIN-19 [K08957; EC 2.7.11.1]
Cbr-pop-1 (CBG_04236): Protein CBR-POP-1 [K04491]
CBG_10973: Protein CBG10973 [K04491]
CBG_10974: Protein CBG10974 [K04491]
CBG_16744: Protein CBG16744 [K04491]
CBG_15976: Protein CBG15976 [K26471]
Cbr-sir-2.1 (CBG_23756): Protein CBR-SIR-2.1 [K11411; EC 2.3.1.286]
Cbr-ctbp-1 (CBG_14767): Protein CBR-CTBP-1 [K04496; EC 1.1.1.428]
Cbr-unc-37 (CBG_04050): Protein CBR-UNC-37 [K04497]
Cbr-jac-1 (CBG_13693): Protein CBR-JAC-1 [K23491]
Cbr-cbp-1 (CBG_09974): Protein CBR-CBP-1 [K04498; EC 2.3.1.48]
CBG_20008: Protein CBG20008 [K04498; EC 2.3.1.48]
Cbr-ruvb-1 (CBG_19422): Protein CBR-RUVB-1 [K04499; EC 5.6.2.4]
Cbr-daf-3 (CBG_08108): Protein CBR-DAF-3 [K04501]
Cbr-sma-4 (CBG_09090): Protein CBR-SMA-4 [K04501]
Cbr-mom-4 (CBG_03852): Protein CBR-MOM-4 [K04427; EC 2.7.11.25]
Cbr-lit-1 (CBG_18286): Protein CBR-LIT-1 [K04468; EC 2.7.11.24]
Cbr-cyd-1 (CBG_02768): Protein CBR-CYD-1 [K10151]
Cbr-sel-12 (CBG_08092): Protein CBR-SEL-12 [K04505; EC 3.4.23.-]
Cbr-spe-4 (CBG_11944): Protein CBR-SPE-4 [K04505; EC 3.4.23.-]
CBG_11946: Protein CBG11946 [K04505; EC 3.4.23.-]
Cbr-hop-1 (CBG_12097): Protein CBR-HOP-1 [K04505; EC 3.4.23.-]
Cbr-kin-1 (CBG_19814): Protein CBR-KIN-1 [K04345; EC 2.7.11.11]
Cbr-siah-1 (CBG_08288): Protein CBR-SIAH-1 [K04506; EC 2.3.2.27]
CBG_00481: Protein CBG00481 [K03094]
Cbr-skr-10 (CBG_00482): Protein CBR-SKR-10 [K03094]
CBG_00496: Protein CBG00496 [K03094]
CBG_02202: Protein CBG02202 [K03094]
CBG_02414: Protein CBG02414 [K03094]
Cbr-skr-1 (CBG_03758): Protein CBR-SKR-1 [K03094]
Cbr-skr-20 (CBG_05259): Protein CBR-SKR-20 [K03094]
Cbr-skr-19 (CBG_05260): Protein CBR-SKR-19 [K03094]
Cbr-skr-21 (CBG_05261): Protein CBR-SKR-21 [K03094]
Cbr-skr-16 (CBG_05791): Protein CBR-SKR-16 [K03094]
CBG_08898: Protein CBG08898 [K03094]
CBG_09040: Protein CBG09040 [K03094]
CBG_09125: Protein CBG09125 [K03094]
CBG_09126: Protein CBG09126 [K03094]
CBG_10989: Protein CBG10989 [K03094]
Cbr-skr-17 (CBG_12957): Protein CBR-SKR-17 [K03094]
CBG_12958: Protein CBG12958 [K03094]
CBG_14875: Protein CBG14875 [K03094]
CBG_14876: Protein CBG14876 [K03094]
CBG_15626: Protein CBG15626 [K03094]
CBG_25600: Protein CBG25600 [K03094]
Cbr-lin-23 (CBG_02640): Protein CBR-LIN-23 [K03362]
CBG_17038: Protein CBG17038 [K03347]
CBG_17039: Protein CBG17039 [K03347]
Cbr-cul-1 (CBG_18382): Protein CBR-CUL-1 [K03347]
Cbr-rbx-1 (CBG_19342): Protein CBR-RBX-1 [K03868; EC 2.3.2.32]
Cbr-fmi-1 (CBG_09454): Protein CBR-FMI-1 [K04600]
Cbr-vang-1 (CBG_02029): Protein CBR-VANG-1 [K04510]
Cbr-prkl-1 (CBG_05744): Protein CBR-PRKL-1 [K04511]
Cbr-daam-1 (CBG_06440): Protein CBR-DAAM-1 [K04512]
Cbr-rho-1 (CBG_13664): Protein CBR-RHO-1 [K04513]
CBG_15031: Protein CBG15031 [K04392]
Cbr-mig-2 (CBG_17302): Protein CBR-MIG-2 [K04392]
Cbr-jnk-1 (CBG_05733): Protein CBR-JNK-1 [K04440; EC 2.7.11.24]
Cbr-kgb-1 (CBG_13536): Protein CBR-KGB-1 [K04440; EC 2.7.11.24]
Cbr-cam-1 (CBG_20223): Protein CBR-CAM-1 [K05123; EC 2.7.10.1]
Cbr-lin-18 (CBG_14316): Protein CBR-LIN-18 [K05128; EC 2.7.10.1]
Cbr-egl-8 (CBG_06373): Protein CBR-EGL-8 [K05858; EC 3.1.4.11]
Cbr-unc-43 (CBG_04391): Protein CBR-UNC-43 [K04515; EC 2.7.11.17]
Cbr-tax-6 (CBG_08362): Protein CBR-TAX-6 [K04348; EC 3.1.3.16]
Cbr-cnb-1 (CBG_23183): Protein CBR-CNB-1 [K06268]
Cbr-pkc-2 (CBG_16150): Protein CBR-PKC-2 [K02677; EC 2.7.11.13]
CBG_21090: Protein CBG21090 [K19662; EC 2.7.11.13]
CBG_21094: Protein CBG21094 [K19662; EC 2.7.11.13]

This pathway is Wnt signaling pathway - Caenorhabditis briggsae (nematode).
KEGG pathway cbr04310
Class: Environmental Information Processing > Signal transduction

Wnt proteins are secreted morphogens that are required for basic developmental processes, such as cell-fate specification, progenitor-cell proliferation and the control of asymmetric cell division, in many different species and organs. There are at least three different Wnt pathways: the canonical pathway, the planar cell polarity (PCP) pathway and the Wnt/Ca2+ pathway. In the canonical Wnt pathway, the major effect of Wnt ligand binding to its receptor is the stabilization of cytoplasmic beta-catenin through inhibition of the bea-catenin degradation complex. Beta-catenin is then free to enter the nucleus and activate Wnt-regulated genes through its interaction with TCF (T-cell factor) family transcription factors and concomitant recruitment of coactivators. Planar cell polarity (PCP) signaling leads to the activation of the small GTPases RHOA (RAS homologue gene-family member A) and RAC1, which activate the stress kinase JNK (Jun N-terminal kinase) and ROCK (RHO-associated coiled-coil-containing protein kinase 1) and leads to remodelling of the cytoskeleton and changes in cell adhesion and motility. WNT-Ca2+ signalling is mediated through G proteins and phospholipases and leads to transient increases in cytoplasmic free calcium that subsequently activate the kinase PKC (protein kinase C) and CAMKII (calcium calmodulin mediated kinase II) and the phosphatase calcineurin.
